L-lysine biosynthesis via DAP pathway in Chlorella sorokiniana

Class: Amino-acid biosynthesis. Proteins placed by automatic annotation (unreviewed entries).

Sub-pathway: (S)-tetrahydrodipicolinate from L-aspartate
Step 1 of 4: aspartate kinase (EC 2.7.2.4). Genes: C2E21_3837 (A0A2P6TTR0)
  L-aspartate + ATP = 4-phospho-L-aspartate + ADP [RHEA:23776]
Step 1 of 4: aspartate kinase (EC 2.7.2.4); homoserine dehydrogenase (EC 1.1.1.3). Genes: C2E21_5500 (A0A2P6TP65)
  L-aspartate + ATP = 4-phospho-L-aspartate + ADP [RHEA:23776]
  L-homoserine + NADP(+) = L-aspartate 4-semialdehyde + NADPH + H(+) [RHEA:15761]
Step 2 of 4: aspartate-semialdehyde dehydrogenase (EC 1.2.1.11). Genes: C2E21_6516 (A0A2P6TJP9)
  L-aspartate 4-semialdehyde + phosphate + NADP(+) = 4-phospho-L-aspartate + NADPH + H(+) [RHEA:24284]

Sub-pathway: DL-2,6-diaminopimelate from LL-2,6-diaminopimelate
Step 1 of 1: diaminopimelate epimerase (EC 5.1.1.7). Genes: C2E21_8407 (A0A2P6TEG4)
  (2S,6S)-2,6-diaminopimelate = meso-2,6-diaminopimelate [RHEA:15393]
